A KEGG organism pathway
Organism: Streptomyces olivoreticuli (Prokaryotes > Bacteria > Actinomycetota > Streptomyces)
Derived from the reference map by orthology, which does not show that the pathway is active here.

[Reaction sequence 1]
1. L-Glutamate => 4-Aminobutanoate. L-Glutamate <=> 4-Aminobutanoate + CO2 (R00261, EC 4.1.1.15). Catalysed by glutamate decarboxylase: QZH56_14935, QZH56_34705.
2. 4-Aminobutanoate <=> Succinate semialdehyde. 4-Aminobutanoate + 2-Oxoglutarate <=> Succinate semialdehyde + L-Glutamate (R01648, EC 2.6.1.19). Catalysed by 4-aminobutyrate aminotransferase: QZH56_05665; 4-aminobutyrate aminotransferase / (S)-3-amino-2-methylpropionate transaminase / 5-aminovalerate transaminase: gabT (QZH56_08295).
3. Succinate semialdehyde => Succinate. Succinate semialdehyde + NAD+ + H2O <=> Succinate + NADH + H+ (R00713, EC 1.2.1.16). Catalysed by succinate-semialdehyde dehydrogenase / glutarate-semialdehyde dehydrogenase: QZH56_12750, QZH56_33425. Alternatively: Succinate semialdehyde + NADP+ + H2O <=> Succinate + NADPH + H+ (R00714, EC 1.2.1.16, 1.2.1.79). Catalysed by succinate-semialdehyde dehydrogenase / glutarate-semialdehyde dehydrogenase: QZH56_12750, QZH56_33425.

[Further reactions]
- L-Glutamate <=> Ammonia + 2-Oxoglutarate. L-Glutamate + NAD+ + H2O <=> 2-Oxoglutarate + Ammonia + NADH + H+ (R00243, EC 1.4.1.2). Catalysed by glutamate dehydrogenase: QZH56_22455.
- L-Glutamate <=> Ammonia + 2-Oxoglutarate. L-Glutamate + NADP+ + H2O <=> 2-Oxoglutarate + Ammonia + NADPH + H+ (R00248, EC 1.4.1.13). Catalysed by glutamate synthase (NADPH) large chain: gltB (QZH56_27255); glutamate synthase (NADPH) small chain: QZH56_27260.
- L-Glutamine + 2-Oxoglutarate => L-Glutamate. 2 L-Glutamate + NADP+ <=> L-Glutamine + 2-Oxoglutarate + NADPH + H+ (R00114, EC 1.4.1.13). Catalysed by glutamate synthase (NADPH) large chain: gltB; glutamate synthase (NADPH) small chain: QZH56_27260.
- L-Glutamate => L-Glutamine. ATP + L-Glutamate + Ammonia <=> ADP + Orthophosphate + L-Glutamine (R00253, EC 6.3.1.2). Catalysed by glutamine synthetase: glnA (QZH56_26380), glnA (QZH56_26490), QZH56_29390, QZH56_34140.
- L-Glutamine => Ammonia + L-Glutamate. L-Glutamine + H2O <=> L-Glutamate + Ammonia (R00256, EC 3.5.1.2, 6.3.5.5). Catalysed by glutaminase: QZH56_10300, glsA (QZH56_35270); carbamoyl-phosphate synthase large subunit: carB (QZH56_30095); carbamoyl-phosphate synthase small subunit: carA (QZH56_30090); phosphoribosylformylglycinamidine synthase subunit PurQ / glutaminase: purQ (QZH56_19085).
- L-Glutamine => Carbamoyl phosphate. 2 ATP + L-Glutamine + HCO3- + H2O <=> 2 ADP + Orthophosphate + L-Glutamate + Carbamoyl phosphate (R00575, EC 6.3.5.5). Catalysed by carbamoyl-phosphate synthase large subunit: carB; carbamoyl-phosphate synthase small subunit: carA.
- L-Glutamine => D-Glucosamine 6-phosphate. L-Glutamine + D-Fructose 6-phosphate <=> L-Glutamate + D-Glucosamine 6-phosphate (R00768, EC 2.6.1.16). Catalysed by glutamine---fructose-6-phosphate transaminase (isomerizing): glmS (QZH56_20335), glmS (QZH56_23455).
- L-Glutamine => 5-Phosphoribosylamine. 5-Phosphoribosylamine + Diphosphate + L-Glutamate <=> L-Glutamine + 5-Phospho-alpha-D-ribose 1-diphosphate + H2O (R01072, EC 2.4.2.14). Catalysed by amidophosphoribosyltransferase: purF (QZH56_19100).
- (S)-1-Pyrroline-5-carboxylate <=> L-Glutamate. (S)-1-Pyrroline-5-carboxylate + NAD+ + 2 H2O <=> L-Glutamate + NADH + H+ (R00707, EC 1.2.1.88). Catalysed by 1-pyrroline-5-carboxylate dehydrogenase: pruA (QZH56_08890).
- (S)-1-Pyrroline-5-carboxylate <=> L-Glutamate. (S)-1-Pyrroline-5-carboxylate + NADP+ + 2 H2O <=> L-Glutamate + NADPH + H+ (R00708, EC 1.2.1.88). Catalysed by 1-pyrroline-5-carboxylate dehydrogenase: pruA.
- L-Alanine <=> Pyruvate. L-Alanine + 2-Oxoglutarate <=> Pyruvate + L-Glutamate (R00258, EC 2.6.1.2). Catalysed by alanine-synthesizing transaminase: QZH56_11570.
- Pyruvate => L-Alanine. L-Alanine + NAD+ + H2O <=> Pyruvate + Ammonia + NADH + H+ (R00396, EC 1.4.1.1). Catalysed by alanine dehydrogenase: ald (QZH56_28270).
- L-Aspartate <=> Oxaloacetate. L-Aspartate + 2-Oxoglutarate <=> Oxaloacetate + L-Glutamate (R00355, EC 2.6.1.1). Catalysed by aspartate aminotransferase: QZH56_20055.
- L-Aspartate => Oxaloacetate. L-Aspartate + H2O + Oxygen <=> Oxaloacetate + Ammonia + Hydrogen peroxide (R00357, EC 1.4.3.16). Catalysed by L-aspartate oxidase: QZH56_14765.
- L-Aspartate <=> L-Asparagine. ATP + L-Aspartate + L-Glutamine + H2O <=> AMP + Diphosphate + L-Asparagine + L-Glutamate (R00578, EC 6.3.5.4). Catalysed by asparagine synthase (glutamine-hydrolysing): QZH56_03535, QZH56_12320, QZH56_15035, asnB (QZH56_28635), asnB (QZH56_31660), asnB (QZH56_36475), QZH56_36935.
- L-Aspartate => N6-(1,2-Dicarboxyethyl)-AMP. GTP + IMP + L-Aspartate <=> GDP + Orthophosphate + N6-(1,2-Dicarboxyethyl)-AMP (R01135, EC 6.3.4.4). Catalysed by adenylosuccinate synthase: QZH56_18890.
- N6-(1,2-Dicarboxyethyl)-AMP => Fumarate. N6-(1,2-Dicarboxyethyl)-AMP <=> Fumarate + AMP (R01083, EC 4.3.2.2). Catalysed by adenylosuccinate lyase: purB (QZH56_31795).
- L-Aspartate => N-Carbamoyl-L-aspartate. Carbamoyl phosphate + L-Aspartate <=> Orthophosphate + N-Carbamoyl-L-aspartate (R01397, EC 2.1.3.2). Catalysed by aspartate carbamoyltransferase catalytic subunit: QZH56_30075.
- L-Aspartate => N-(L-Arginino)succinate. ATP + L-Citrulline + L-Aspartate <=> AMP + Diphosphate + N-(L-Arginino)succinate (R01954, EC 6.3.4.5). Catalysed by argininosuccinate synthase: QZH56_29630.
- N-(L-Arginino)succinate => Fumarate. N-(L-Arginino)succinate <=> Fumarate + L-Arginine (R01086, EC 4.3.2.1). Catalysed by argininosuccinate lyase: argH (QZH56_29635).

Name of this pathway: Alanine, aspartate and glutamate metabolism - Streptomyces olivoreticuli
KEGG pathway sov00250
Class: Metabolism > Amino acid metabolism

[Modules complete in this genome]
- GABA (gamma-Aminobutyrate) shunt (M00027)
